Pathway: Benzoate degradation - Kutzneria sp. CA-103260
KEGG pathway kut00362
Organism: Kutzneria sp. CA-103260 (Prokaryotes > Bacteria > Actinomycetota > Kutzneria)
The steps and any description are KEGG's general ones. This genome's genes are matched to them by orthology.
Class: Metabolism > Xenobiotics biodegradation and metabolism

[Reactions]
  Cyclohexane-1-carboxylate => Cyclohexane-1-carbonyl-CoA. Cyclohexane-1-carboxylate + CoA + ATP <=> Cyclohexane-1-carbonyl-CoA + AMP + Diphosphate (R05620, EC 6.2.1.-). Catalysed by cyclohexanecarboxylate-CoA ligase: aroA_1 (JJ691_19730).
  2-Oxo-2,3-dihydrofuran-5-acetate => 3-Oxoadipate. 2-Oxo-2,3-dihydrofuran-5-acetate + H2O <=> 3-Oxoadipate (R02991, EC 3.1.1.24). Catalysed by 3-oxoadipate enol-lactonase: pcaD_1 (JJ691_37620); 3-oxoadipate enol-lactonase / 4-carboxymuconolactone decarboxylase: JJ691_51370.
  Cyclohexane-1-carboxylate => trans-4-Hydroxycyclohexanecarboxylate. Cyclohexane-1-carboxylate + 2 Reduced ferredoxin + Oxygen + 2 H+ <=> trans-4-Hydroxycyclohexanecarboxylate + 2 Oxidized ferredoxin + H2O (R13327, EC 1.14.15.40). Catalysed by 3-phenylpropionate/trans-cinnamate dioxygenase ferredoxin reductase component: JJ691_09230, JJ691_10530, JJ691_52790.
  2-Hydroxy-2,4-pentadienoate => 4-Hydroxy-2-oxopentanoate. 2-Hydroxy-2,4-pentadienoate + H2O <=> 4-Hydroxy-2-oxopentanoate (R02601, EC 4.2.1.80). Catalysed by 2-keto-4-pentenoate hydratase: JJ691_07870, JJ691_102220, JJ691_11990.
  4-Hydroxy-2-oxopentanoate => Acetaldehyde + Pyruvate. Acetaldehyde + Pyruvate <=> 4-Hydroxy-2-oxopentanoate (R00750, EC 4.1.3.39). Catalysed by 4-hydroxy 2-oxovalerate aldolase: JJ691_07890, JJ691_11970, dmpG (JJ691_97930).
  Acetaldehyde <=> Acetyl-CoA. Acetaldehyde + CoA + NAD+ <=> Acetyl-CoA + NADH + H+ (R00228, EC 1.2.1.10). Catalysed by acetaldehyde dehydrogenase: JJ691_07880, JJ691_11980.
  2-Hydroxymuconate semialdehyde => 2-Hydroxymuconate. 2-Hydroxymuconate semialdehyde + NAD+ + H2O <=> 2-Hydroxymuconate + NADH + H+ (R02762, EC 1.2.1.85). Catalysed by aminomuconate-semialdehyde/2-hydroxymuconate-6-semialdehyde dehydrogenase: JJ691_12070, JJ691_23980, JJ691_37130, JJ691_54090.
  2-Hydroxymuconate <=> gamma-Oxalocrotonate (R03966, EC 5.3.2.6). Catalysed by 4-oxalocrotonate tautomerase: JJ691_102200, xylH_1 (JJ691_12110), JJ691_51900, JJ691_97880.
  gamma-Oxalocrotonate => 2-Hydroxy-2,4-pentadienoate. gamma-Oxalocrotonate <=> 2-Hydroxy-2,4-pentadienoate + CO2 (R02602, EC 4.1.1.77). Catalysed by 2-oxo-3-hexenedioate decarboxylase: JJ691_102210, JJ691_11960.
  Benzene-1,2,4-triol => 3-Hydroxy-cis,cis-muconate. Benzene-1,2,4-triol + Oxygen <=> 3-Hydroxy-cis,cis-muconate (R04061, EC 1.13.11.37). Catalysed by hydroxyquinol 1,2-dioxygenase: catA (JJ691_32710).
  3-Oxoadipyl-CoA => Succinyl-CoA + Acetyl-CoA. Succinyl-CoA + Acetyl-CoA <=> CoA + 3-Oxoadipyl-CoA (R00829, EC 2.3.1.16). Catalysed by acetyl-CoA acyltransferase: atoB_1 (JJ691_29440), JJ691_41240, fadA_3 (JJ691_86160), fadA_5 (JJ691_98010).
  3,4-Dihydroxybenzoate => 3-Carboxy-cis,cis-muconate. 3,4-Dihydroxybenzoate + Oxygen <=> 3-Carboxy-cis,cis-muconate (R01631, EC 1.13.11.3). Catalysed by protocatechuate 3,4-dioxygenase, alpha subunit: pcaG (JJ691_51360); protocatechuate 3,4-dioxygenase, beta subunit: pcaH (JJ691_51340).
  2-Carboxy-2,5-dihydro-5-oxofuran-2-acetate <=> 2-Oxo-2,3-dihydrofuran-5-acetate. 2-Carboxy-2,5-dihydro-5-oxofuran-2-acetate <=> 2-Oxo-2,3-dihydrofuran-5-acetate + CO2 (R03470, EC 4.1.1.44). Catalysed by 4-carboxymuconolactone decarboxylase: JJ691_73900; 3-oxoadipate enol-lactonase / 4-carboxymuconolactone decarboxylase: JJ691_51370.
  Parapyruvate => Pyruvate. Parapyruvate <=> 2 Pyruvate (R00008, EC 4.1.3.17). Catalysed by 4-hydroxy-4-methyl-2-oxoglutarate aldolase: JJ691_12520, JJ691_36300.
  4-Hydroxybenzoate <=> 3,4-Dihydroxybenzoate. 4-Hydroxybenzoate + Oxygen + NADPH + H+ <=> 3,4-Dihydroxybenzoate + NADP+ + H2O (R01298, EC 1.14.13.2). Catalysed by p-hydroxybenzoate 3-monooxygenase: pobA (JJ691_27890), JJ691_38230.
  Benzoyl-CoA => 2,3-Epoxy-2,3-dihydrobenzoyl-CoA. Benzoyl-CoA + NADPH + H+ + Oxygen <=> 2,3-Epoxy-2,3-dihydrobenzoyl-CoA + NADP+ + H2O (R09555, EC 1.14.13.208). Catalysed by benzoyl-CoA 2,3-epoxidase subunit B: JJ691_02600.
  2,3-Epoxy-2,3-dihydrobenzoyl-CoA => 3,4-Didehydroadipyl-CoA semialdehyde. 2,3-Epoxy-2,3-dihydrobenzoyl-CoA + 2 H2O <=> 3,4-Didehydroadipyl-CoA semialdehyde + Formate (R09556, EC 4.1.2.44). Catalysed by benzoyl-CoA-dihydrodiol lyase: paaG_1 (JJ691_02590).
  3-Hydroxypimeloyl-CoA => 3-Oxopimeloyl-CoA. 3-Hydroxypimeloyl-CoA + NAD+ <=> 3-Oxopimeloyl-CoA + NADH + H+ (R05305, EC 1.1.1.35). Catalysed by 3-hydroxyacyl-CoA dehydrogenase / enoyl-CoA hydratase / 3-hydroxybutyryl-CoA epimerase: JJ691_88820.
  3-Oxopimeloyl-CoA => Glutaryl-CoA. 3-Oxopimeloyl-CoA + CoA <=> Glutaryl-CoA + Acetyl-CoA (R05586, EC 2.3.1.16). Catalysed by acetyl-CoA acyltransferase: atoB_1, JJ691_41240, fadA_3, fadA_5.
  Glutaryl-CoA => Crotonoyl-CoA. Glutaryl-CoA + Electron-transferring flavoprotein <=> Crotonoyl-CoA + Reduced electron-transferring flavoprotein + CO2 (R02488, EC 1.3.8.6). Catalysed by glutaryl-CoA dehydrogenase: JJ691_03650, gcdH (JJ691_14020), JJ691_45680.
  Crotonoyl-CoA => (S)-3-Hydroxybutanoyl-CoA. (S)-3-Hydroxybutanoyl-CoA <=> Crotonoyl-CoA + H2O (R03026, EC 4.2.1.17). Catalysed by enoyl-CoA hydratase: JJ691_83360, paaG_12 (JJ691_91090); 3-hydroxyacyl-CoA dehydrogenase / enoyl-CoA hydratase / 3-hydroxybutyryl-CoA epimerase: JJ691_88820.
  (S)-3-Hydroxybutanoyl-CoA => Acetoacetyl-CoA. (S)-3-Hydroxybutanoyl-CoA + NADP+ <=> Acetoacetyl-CoA + NADPH + H+ (R01976, EC 1.1.1.157). Catalysed by 3-hydroxybutyryl-CoA dehydrogenase: paaH_6 (JJ691_101400), JJ691_31640, paaH_2 (JJ691_34680), paaH_3 (JJ691_40320), paaH_4 (JJ691_54010), paaH_5 (JJ691_90340).
  Acetoacetyl-CoA => Acetyl-CoA. 2 Acetyl-CoA <=> CoA + Acetoacetyl-CoA (R00238, EC 2.3.1.16, 2.3.1.9). Catalysed by acetyl-CoA C-acetyltransferase: atoB_1, JJ691_41240, JJ691_04570, atoB_2 (JJ691_41170), atoB_3 (JJ691_69330), atoB_4 (JJ691_79160), JJ691_88830, atoB_5 (JJ691_90460); acetyl-CoA acyltransferase: atoB_1, JJ691_41240, fadA_3, fadA_5.
  2,3-Dihydroxybenzoate => 3-Carboxy-2-hydroxymuconate semialdehyde. 2,3-Dihydroxybenzoate + Oxygen <=> 3-Carboxy-2-hydroxymuconate semialdehyde (R01507, EC 1.13.11.14). Catalysed by 2,3-dihydroxy-p-cumate/2,3-dihydroxybenzoate 3,4-dioxygenase: JJ691_12100.
  3-Carboxy-2-hydroxymuconate semialdehyde => 2-Hydroxymuconate semialdehyde. 2-Hydroxymuconate semialdehyde + CO2 <=> 3-Carboxy-2-hydroxymuconate semialdehyde (R02763, EC 4.1.1.-). Catalysed by HCOMODA/2-hydroxy-3-carboxy-muconic semialdehyde decarboxylase: JJ691_12090.
  3-Hydroxybenzoate => 2,5-Dihydroxybenzoate. 3-Hydroxybenzoate + Oxygen + NADH + H+ <=> 2,5-Dihydroxybenzoate + NAD+ + H2O (R02589, EC 1.14.13.24). Catalysed by 3-hydroxybenzoate 6-monooxygenase: xlnD (JJ691_21760).
  (1E)-4-Oxobut-1-ene-1,2,4-tricarboxylate => 4-Carboxy-4-hydroxy-2-oxoadipate. 4-Carboxy-4-hydroxy-2-oxoadipate <=> (1E)-4-Oxobut-1-ene-1,2,4-tricarboxylate + H2O (R04478, EC 4.2.1.83). Catalysed by 4-oxalmesaconate hydratase: JJ691_36270.
  4-Carboxy-4-hydroxy-2-oxoadipate <=> Oxaloacetate + Pyruvate (R00350, EC 4.1.3.17). Catalysed by 4-hydroxy-4-methyl-2-oxoglutarate aldolase: JJ691_12520, JJ691_36300.
  (1E)-4-Oxobut-1-ene-1,2,4-tricarboxylate <=> (1E,3E)-4-Hydroxybuta-1,3-diene-1,2,4-tricarboxylate (R07839, EC 5.3.2.8). Catalysed by 4-oxalomesaconate tautomerase: JJ691_36310.
  2,6-Dihydroxybenzoate => Resorcinol. 2,6-Dihydroxybenzoate <=> Resorcinol + CO2 (R11353, EC 4.1.1.103). Catalysed by gamma-resorcylate decarboxylase: JJ691_13280.

[Compounds on the reference map, across all species]
Pyruvate; Acetyl-CoA; Oxaloacetate; Acetaldehyde; Catechol; Succinyl-CoA; Phenol; 4-Hydroxybenzoate; Benzoate; 2,3-Dihydroxybenzoate; 3,4-Dihydroxybenzoate; Acetoacetyl-CoA; Benzoyl-CoA; Glutaryl-CoA; Hydroquinone; 3-Hydroxybenzoate; 2-Hydroxy-2,4-pentadienoate; 2,5-Dihydroxybenzoate; 2-Hydroxymuconate semialdehyde; 3-Oxoadipate; Crotonoyl-CoA; Pimeloyl-CoA; (S)-3-Hydroxybutanoyl-CoA; 3-Carboxy-cis,cis-muconate; 2-Carboxy-2,5-dihydro-5-oxofuran-2-acetate; Benzene; Resorcinol; 2-Maleylacetate; 3-Oxoadipyl-CoA; Glutaconyl-1-CoA; cis,cis-Muconate; 2-Hydroxymuconate; 4-Methoxybenzoate; Benzene-1,2,4-triol; 4-Hydroxybenzoyl-CoA; gamma-Oxalocrotonate; 2-Oxo-2,3-dihydrofuran-5-acetate; 4-Hydroxy-2-oxopentanoate; 2-Pyrone-4,6-dicarboxylate; 3-Hydroxy-cis,cis-muconate; 4-Oxocyclohexanecarboxylate; cis-1,2-Dihydrobenzene-1,2-diol; 4-Carboxy-4-hydroxy-2-oxoadipate; (1E,3E)-4-Hydroxybuta-1,3-diene-1,2,4-tricarboxylate; trans-4-Hydroxycyclohexanecarboxylate; (1E)-4-Oxobut-1-ene-1,2,4-tricarboxylate; 3-Carboxy-2-hydroxymuconate semialdehyde; 4-Carboxy-2-hydroxymuconate semialdehyde; 3-Carboxy-2,5-dihydro-5-oxofuran-2-acetate; 2-Hydroxy-2-hydropyrone-4,6-dicarboxylate; Parapyruvate; 4-Methylene-2-oxoglutarate; (1R,6S)-1,6-Dihydroxycyclohexa-2,4-diene-1-carboxylate; Cyclohexa-1,5-diene-1-carbonyl-CoA; 2-Aminobenzenesulfonate; 3-Sulfocatechol; 3-Hydroxypimeloyl-CoA; 3-Oxopimeloyl-CoA; 6-Carboxyhex-2-enoyl-CoA; 6-Hydroxycyclohex-1-ene-1-carbonyl-CoA; Cyclohexa-2,5-diene-1-carbonyl-CoA; Cyclohexa-1,4-diene-1-carbonyl-CoA; Cyclohex-1-ene-1-carbonyl-CoA; 2-Hydroxycyclohexane-1-carbonyl-CoA; 2-Oxocyclohexane-1-carbonyl-CoA; 6-Oxocyclohex-1-ene-1-carbonyl-CoA; Cyclohexane-1-carboxylate; Cyclohexane-1-carbonyl-CoA; 5-Carboxy-2-pentenoyl-CoA; (S)-5-Oxo-2,5-dihydrofuran-2-acetate; 3,4-Didehydroadipyl-CoA; 3,4-Didehydroadipyl-CoA semialdehyde; 2,3-Epoxy-2,3-dihydrobenzoyl-CoA; 2,6-Dihydroxybenzoate; cis-4-Hydroxycyclohexane-1-carboxylate; 4-Oxocyclohex-2-ene-1-carboxylate; 4-Oxocyclohex-2,5-dienecarboxylate

[Related pathways]
  Glycolysis / Gluconeogenesis; Citrate cycle (TCA cycle); Tyrosine metabolism; Phenylalanine metabolism; Chlorocyclohexane and chlorobenzene degradation; Aminobenzoate degradation; Folate biosynthesis
